Flavobacterium_frigidarium_S12_bc09__testmultiplegenomes.RAST.fbamodel (TheMEMOLab/SalmonMicrobialGenomeAtlas_SMGA): Phenylalanine metabolism
Organism: Flavobacterium frigidarium
8 reactions and 11 genes.
The model file names no subsystems; reactions are grouped by the subsystem or pathway that their identifiers have in BiGG, VMH, KEGG or MetaCyc, so a group may be only a fragment of its pathway.

reaction | equation | compartment | EC | gene rule | PMID
rxn00171_c0: acetaldehyde:NAD+ oxidoreductase (CoA-acetylating) | NAD + CoA + Acetaldehyde <-> NADH + Acetyl-CoA + H+ | cytosol_0 | 1.2.1.10 | Flavobacterium_frigidarium_S12_bc09__testmultiplegenomes.RAST.CDS.2844 | -
rxn01843_c0: 2-phenylacetamide amidohydrolase | H2O + H+ + 2-Phenylacetamide <-> NH3 + PACT | cytosol_0 | 3.5.1.4 | Flavobacterium_frigidarium_S12_bc09__testmultiplegenomes.RAST.CDS.1937 | -
rxn01315_c0: L Phenylalanine tetrahydrobiopterin oxygen oxidoreductase 4 hydroxylating | O2 + L-Phenylalanine + Tetrahydrobiopterin -> H2O + L-Tyrosine + Dihydrobiopterin | cytosol_0 | 1.14.16.1 | Flavobacterium_frigidarium_S12_bc09__testmultiplegenomes.RAST.CDS.588 | -
rxn01895_c0: 2 Hydroxy 6 oxonona 2 4 diene 1 9 dioate succinylhydrolase | H2O + 2-Hydroxy-6-oxonona-2,4-diene-1,9-dioate -> Succinate + H+ + Oxopent-4-enoate | cytosol_0 | 3.7.1.-, 3.7.1.14 | Flavobacterium_frigidarium_S12_bc09__testmultiplegenomes.RAST.CDS.769 or Flavobacterium_frigidarium_S12_bc09__testmultiplegenomes.RAST.CDS.522 | -
rxn04604_c0: 2-hydroxy-6-ketononotrienedioate hydrolase | H2O + 2-Hydroxy-6-ketononatrienedioate -> H+ + Fumarate + Oxopent-4-enoate | cytosol_0 | 3.7.1.-, 3.7.1.14 | Flavobacterium_frigidarium_S12_bc09__testmultiplegenomes.RAST.CDS.769 or Flavobacterium_frigidarium_S12_bc09__testmultiplegenomes.RAST.CDS.522 | -
rxn04750_c0: (S)-3-hydroxyacyl-CoA:NAD+ oxidoreductase | NAD + 4 H+ + (3S)-3-Hydroxyadipyl-CoA <-> NADH + 3-Oxoadipyl-CoA | cytosol_0 | 1.1.1.157, 1.1.1.35 | Flavobacterium_frigidarium_S12_bc09__testmultiplegenomes.RAST.CDS.1177 | -
rxn00493_c0: L-Phenylalanine:2-oxoglutarate aminotransferase | 2-Oxoglutarate + L-Phenylalanine <-> L-Glutamate + Phenylpyruvate | cytosol_0 | 2.6.1.1, 2.6.1.5, 2.6.1.57 | Flavobacterium_frigidarium_S12_bc09__testmultiplegenomes.RAST.CDS.2797 or Flavobacterium_frigidarium_S12_bc09__testmultiplegenomes.RAST.CDS.1617 or (Flavobacterium_frigidarium_S12_bc09__testmultiplegenomes.RAST.CDS.2797 or Flavobacterium_frigidarium_S12_bc09__testmultiplegenomes.RAST.CDS.669 or Flavobacterium_frigidarium_S12_bc09__testmultiplegenomes.RAST.CDS.476) | -
rxn00999_c0: Phenylpyruvate:oxygen oxidoreductase (hydroxylating,decarboxylating) | O2 + Phenylpyruvate -> CO2 + 2-Hydroxyphenylacetate | cytosol_0 | 1.13.11.27 | Flavobacterium_frigidarium_S12_bc09__testmultiplegenomes.RAST.CDS.80 | -

Genes: Flavobacterium_frigidarium_S12_bc09__testmultiplegenomes.RAST.CDS.2844, Flavobacterium_frigidarium_S12_bc09__testmultiplegenomes.RAST.CDS.1937, Flavobacterium_frigidarium_S12_bc09__testmultiplegenomes.RAST.CDS.80, Flavobacterium_frigidarium_S12_bc09__testmultiplegenomes.RAST.CDS.588, Flavobacterium_frigidarium_S12_bc09__testmultiplegenomes.RAST.CDS.769, Flavobacterium_frigidarium_S12_bc09__testmultiplegenomes.RAST.CDS.522, Flavobacterium_frigidarium_S12_bc09__testmultiplegenomes.RAST.CDS.1177, Flavobacterium_frigidarium_S12_bc09__testmultiplegenomes.RAST.CDS.2797, Flavobacterium_frigidarium_S12_bc09__testmultiplegenomes.RAST.CDS.1617, Flavobacterium_frigidarium_S12_bc09__testmultiplegenomes.RAST.CDS.669, Flavobacterium_frigidarium_S12_bc09__testmultiplegenomes.RAST.CDS.476